MapMan bin: RNA biosynthesis > RNA polymerase II-dependent transcription > transcription co-activation > MEDIATOR complex > middle module > component MED31
Species: Elaeis guineensis
Database: MapMan bin assignment (PLAZA 5.0)
Identifier: 15.3.4.4.2.6
Parent bin: RNA biosynthesis > RNA polymerase II-dependent transcription > transcription co-activation > MEDIATOR complex > middle module

Genes assigned to this bin (1):
- p5.00_sc00023_p0176
